Arginine biosynthesis - Trichoderma reesei RUT C-30
KEGG pathway trr00220
Organism: Trichoderma reesei RUT C-30 (Eukaryotes > Fungi > Ascomycetes > Sordariomycetes)
Projected from a reference pathway through KEGG orthologs, so not all of it need apply to this organism.
Class: Metabolism > Amino acid metabolism

Arginine biosynthesis, ornithine => arginine (module M00844, complete in this genome)
1. Carbamoyl phosphate + L-Ornithine => L-Citrulline. Carbamoyl phosphate + L-Ornithine <=> Orthophosphate + L-Citrulline (R01398, EC 2.1.3.3). Catalysed by ornithine carbamoyltransferase: M419DRAFT_139754.
2. L-Citrulline + L-Aspartate => N-(L-Arginino)succinate. ATP + L-Citrulline + L-Aspartate <=> AMP + Diphosphate + N-(L-Arginino)succinate (R01954, EC 6.3.4.5). Catalysed by argininosuccinate synthase: M419DRAFT_105247, M419DRAFT_24008.
3. N-(L-Arginino)succinate => L-Arginine + Fumarate. N-(L-Arginino)succinate <=> Fumarate + L-Arginine (R01086, EC 4.3.2.1). Catalysed by argininosuccinate lyase: M419DRAFT_101318.

Ornithine-ammonia cycle (module M00978, partly present)
1. Ammonia => L-Glutamine. ATP + L-Glutamate + Ammonia <=> ADP + Orthophosphate + L-Glutamine (R00253, EC 6.3.1.2). Catalysed by glutamine synthetase: M419DRAFT_101940, M419DRAFT_102468.
2. L-Glutamine => Carbamoyl phosphate. 2 ATP + L-Glutamine + HCO3- + H2O <=> 2 ADP + Orthophosphate + L-Glutamate + Carbamoyl phosphate (R00575, EC 6.3.5.5). Catalysed by carbamoyl-phosphate synthase large subunit: M419DRAFT_141719; carbamoyl-phosphate synthase small subunit: M419DRAFT_79395; carbamoyl-phosphate synthase / aspartate carbamoyltransferase: M419DRAFT_5640.
3. Carbamoyl phosphate => L-Citrulline. Reaction R01398 (M419DRAFT_139754), as in step 1 of module M00844.
4. L-Citrulline => N-(L-Arginino)succinate. Reaction R01954 (M419DRAFT_105247, M419DRAFT_24008), as in step 2 of module M00844.
5. N-(L-Arginino)succinate => L-Arginine. Reaction R01086 (M419DRAFT_101318), as in step 3 of module M00844.
6. L-Arginine => CO2 + Ammonia. Reaction R13308. No gene is listed for this step.

Ornithine biosynthesis, glutamate => ornithine (module M00028, partly present)
1. L-Glutamate => N-Acetyl-L-glutamate. Acetyl-CoA + L-Glutamate <=> CoA + N-Acetyl-L-glutamate (R00259, EC 2.3.1.1). Catalysed by amino-acid N-acetyltransferase: M419DRAFT_126686; glutamate N-acetyltransferase / amino-acid N-acetyltransferase: M419DRAFT_97783.
2. N-Acetyl-L-glutamate => N-Acetyl-L-glutamate 5-phosphate. Reaction R02649. No gene is listed for this step.
3. N-Acetyl-L-glutamate 5-phosphate => N-Acetyl-L-glutamate 5-semialdehyde. Reaction R03443. No gene is listed for this step.
4. N-Acetyl-L-glutamate 5-semialdehyde => N-Acetylornithine. N-Acetylornithine + 2-Oxoglutarate <=> N-Acetyl-L-glutamate 5-semialdehyde + L-Glutamate (R02283, EC 2.6.1.11). Catalysed by acetylornithine aminotransferase: M419DRAFT_79017.
5. N-Acetylornithine => L-Ornithine. N-Acetylornithine + H2O <=> Acetate + L-Ornithine (R00669, EC 3.5.1.16). Catalysed by acetylornithine deacetylase: M419DRAFT_6487. Alternatively: N-Acetylornithine + L-Glutamate <=> L-Ornithine + N-Acetyl-L-glutamate (R02282, EC 2.3.1.35). Catalysed by glutamate N-acetyltransferase / amino-acid N-acetyltransferase: M419DRAFT_97783.

Further reactions
  N-Acetyl-L-citrulline => L-Citrulline. N-Acetyl-L-citrulline + H2O <=> Acetate + L-Citrulline (R09107, EC 3.5.1.16). Catalysed by acetylornithine deacetylase: M419DRAFT_6487.
  L-Arginine => L-Ornithine + Urea. L-Arginine + H2O <=> L-Ornithine + Urea (R00551, EC 3.5.3.1). Catalysed by arginase: M419DRAFT_138930.
  L-Glutamate <=> Ammonia. L-Glutamate + NAD+ + H2O <=> 2-Oxoglutarate + Ammonia + NADH + H+ (R00243, EC 1.4.1.2). Catalysed by glutamate dehydrogenase: M419DRAFT_33831.
  L-Glutamate <=> Ammonia. L-Glutamate + NADP+ + H2O <=> 2-Oxoglutarate + Ammonia + NADPH + H+ (R00248, EC 1.4.1.4). Catalysed by glutamate dehydrogenase (NADP+): M419DRAFT_93755.
  L-Glutamine => Ammonia. L-Glutamine + H2O <=> L-Glutamate + Ammonia (R00256, EC 6.3.5.5). Catalysed by carbamoyl-phosphate synthase large subunit: M419DRAFT_141719; carbamoyl-phosphate synthase small subunit: M419DRAFT_79395; carbamoyl-phosphate synthase / aspartate carbamoyltransferase: M419DRAFT_5640.
  Urea => Ammonia + HCO3-. Urea + 2 H2O <=> HCO3- + 2 Ammonia (R13420, EC 3.5.1.5). Catalysed by urease: M419DRAFT_9467.
  2-Oxoglutarate => L-Glutamate. L-Alanine + 2-Oxoglutarate <=> Pyruvate + L-Glutamate (R00258, EC 2.6.1.2). Catalysed by alanine transaminase: M419DRAFT_83089.
  2-Oxoglutarate => L-Glutamate. L-Aspartate + 2-Oxoglutarate <=> Oxaloacetate + L-Glutamate (R00355, EC 2.6.1.1). Catalysed by aspartate aminotransferase, cytoplasmic: M419DRAFT_135904; aspartate aminotransferase, mitochondrial: M419DRAFT_114383.

Compounds on the reference map, across all species
CO2; Ammonia; L-Glutamate; 2-Oxoglutarate; L-Aspartate; L-Arginine; L-Glutamine; L-Ornithine; Urea; Fumarate; Carbamoyl phosphate; L-Citrulline; N-Acetylornithine; N-Acetyl-L-glutamate; Urea-1-carboxylate; N-Acetyl-L-glutamate 5-semialdehyde; N-(L-Arginino)succinate; N-Acetyl-L-glutamate 5-phosphate; N-Acetyl-L-citrulline; LysW-L-glutamate; LysW-L-glutamyl 5-phosphate; LysW-L-glutamate 5-semialdehyde; LysW-L-ornithine

Modules complete in this genome
  Arginine biosynthesis, ornithine => arginine (M00844)

Related pathways
  Citrate cycle (TCA cycle); Pyrimidine metabolism; Alanine, aspartate and glutamate metabolism; Arginine and proline metabolism; D-Amino acid metabolism; Nitrogen metabolism
